Organism: Chondrus crispus
Source: MapMan bin assignment (Mercator4 X4, Ensembl Plants 39)

Genes assigned to this bin (1):
- CHC_T00007860001 (hypothetical protein)

MapMan bin: Cytoskeleton > actin and tubulin folding > CCT chaperonin folding complex > CCT5 epsilon subunit
Identifier: 20.3.1.5
Parent bin: Cytoskeleton > actin and tubulin folding > CCT chaperonin folding complex
